Riboflavin metabolism - Brachyspira pilosicoli WesB
KEGG pathway bpw00740
Organism: Brachyspira pilosicoli WesB (Prokaryotes > Bacteria > Spirochaetota > Brachyspira)
The steps and any description are KEGG's general ones. This genome's genes are matched to them by orthology.
Class: Metabolism > Metabolism of cofactors and vitamins

Riboflavin biosynthesis, plants and bacteria, GTP => riboflavin/FMN/FAD (module M00125, partly present):
Step 1: GTP => 2,5-Diamino-6-(5-phospho-D-ribosylamino)pyrimidin-4(3H)-one. GTP + 4 H2O <=> Formate + 2,5-Diamino-6-(5-phospho-D-ribosylamino)pyrimidin-4(3H)-one + 2 Orthophosphate (R00425, EC 3.5.4.25). Catalysed by 3,4-dihydroxy 2-butanone 4-phosphate synthase / GTP cyclohydrolase II: ribAB (WESB_0234).
Step 2: 2,5-Diamino-6-(5-phospho-D-ribosylamino)pyrimidin-4(3H)-one => 5-Amino-6-(5'-phosphoribosylamino)uracil. 2,5-Diamino-6-(5-phospho-D-ribosylamino)pyrimidin-4(3H)-one + H2O <=> 5-Amino-6-(5'-phosphoribosylamino)uracil + Ammonia (R03459, EC 3.5.4.26). Catalysed by diaminohydroxyphosphoribosylaminopyrimidine deaminase / 5-amino-6-(5-phosphoribosylamino)uracil reductase: ribD (WESB_0232).
Step 3: 5-Amino-6-(5'-phosphoribosylamino)uracil => 5-Amino-6-(5'-phospho-D-ribitylamino)uracil. 5-Amino-6-(5'-phospho-D-ribitylamino)uracil + NADP+ <=> 5-Amino-6-(5'-phosphoribosylamino)uracil + NADPH + H+ (R03458, EC 1.1.1.193). Catalysed by diaminohydroxyphosphoribosylaminopyrimidine deaminase / 5-amino-6-(5-phosphoribosylamino)uracil reductase: ribD.
Step 4: 5-Amino-6-(5'-phospho-D-ribitylamino)uracil => 5-Amino-6-(1-D-ribitylamino)uracil. Reaction R07280. No gene is listed for this step.
Step 5: New starting compound: D-Ribulose 5-phosphate => L-3,4-Dihydroxybutan-2-one 4-phosphate. D-Ribulose 5-phosphate <=> L-3,4-Dihydroxybutan-2-one 4-phosphate + Formate (R07281, EC 4.1.99.12). Catalysed by 3,4-dihydroxy 2-butanone 4-phosphate synthase / GTP cyclohydrolase II: ribAB.
Step 6: 5-Amino-6-(1-D-ribitylamino)uracil + L-3,4-Dihydroxybutan-2-one 4-phosphate => 6,7-Dimethyl-8-(D-ribityl)lumazine. 5-Amino-6-(1-D-ribitylamino)uracil + L-3,4-Dihydroxybutan-2-one 4-phosphate <=> 6,7-Dimethyl-8-(D-ribityl)lumazine + 2 H2O + Orthophosphate (R04457, EC 2.5.1.78). Catalysed by 6,7-dimethyl-8-ribityllumazine synthase: risB_ (WESB_0235).
Step 7: 6,7-Dimethyl-8-(D-ribityl)lumazine => Riboflavin. 2 6,7-Dimethyl-8-(D-ribityl)lumazine <=> Riboflavin + 5-Amino-6-(1-D-ribitylamino)uracil (R00066, EC 2.5.1.9). Catalysed by riboflavin synthase: WESB_0233.
Step 8: Riboflavin => FMN. ATP + Riboflavin <=> ADP + FMN (R00549, EC 2.7.1.26). Catalysed by riboflavin kinase / FMN adenylyltransferase: ribF (WESB_0455).
Step 9: FMN => FAD. ATP + FMN <=> Diphosphate + FAD (R00161, EC 2.7.7.2). Catalysed by riboflavin kinase / FMN adenylyltransferase: ribF.

Further reactions:
- Prenol => Dimethylallyl phosphate. Prenol + ATP <=> Dimethylallyl phosphate + ADP (R12897, EC 2.7.1.-). Catalysed by hydroxyethylthiazole kinase: thiM (WESB_0985).
